EMBL GEMs Streptomyces purpureus KA281: Sulfur metabolism
Organism: Streptomyces purpureus KA281
6 reactions and 3 genes.
The model file names no subsystems; reactions are grouped by the subsystem or pathway that their identifiers have in BiGG, VMH, KEGG or MetaCyc, so a group may be only a fragment of its pathway.

1. FMNH2 dependent monooxygenase
   Reduced FMN + O2 + Taurine → Aminoacetaldehyde + FMN + H+ + H2O + Sulfite  (cytosol)

2. Aminoacetaldehyde oxidation
   Aminoacetaldehyde + H2O + NAD+ → Glycine + 2 H+ + NADH  (cytosol)
   Genes: WP_019891399.1

3. Thiosulfate Reductase, EC 2.8.1.3
   2 Reduced glutathione + Thiosulfate ⇌ Oxidized glutathione + Hydrogen sulfide + Sulfite  (cytosol)

4. MSHAMID
   H2O + Bimane conjugated mycothiol (mtb) → 1D-myo-inositol 2-deoxy-D-glucopyranoside + Acetyl-cystine-bimane  (cytosol)
   Genes: WP_019889021.1

5. Mycothiol synthase
   Acetyl-CoA + Cys-1D-myo-inositol 2-deoxy-D-glucopyranoside → CoA + Mycothiol (reduced)  (cytosol)
   Genes: WP_028797703.1

6. PAPSSH, EC 3.6.2.2
   H2O + 3'-Phosphoadenylyl sulfate → 2 H+ + Adenosine 3',5'-bisphosphate + Sulfate  (cytosol)

Genes: WP_019891399.1, WP_019889021.1, WP_028797703.1